Pathway: beta-Alanine metabolism - Vespa velutina (Asian hornet)
KEGG pathway vve00410
Organism: Vespa velutina (Asian hornet) (Eukaryotes > Animals > Insects > Hymenoptera)
Projected from a reference pathway through KEGG orthologs, so not all of it need apply to this organism.
Class: Metabolism > Metabolism of other amino acids

[Malonate semialdehyde pathway, propanoyl-CoA => acetyl-CoA (module M00013, complete in this genome)]
Step 1: Propanoyl-CoA <=> Propenoyl-CoA. Electron-transferring flavoprotein + Propanoyl-CoA <=> Reduced electron-transferring flavoprotein + Propenoyl-CoA (R04432, EC 1.3.8.1). Catalysed by butyryl-CoA dehydrogenase: Arc42 (124949588). Alternatively: Propanoyl-CoA + Oxygen <=> Propenoyl-CoA + Hydrogen peroxide (R12356, EC 1.3.3.6). Catalysed by acyl-CoA oxidase: ACOX1 (124953259), 124948908.
Step 2: Propenoyl-CoA <=> 3-Hydroxypropionyl-CoA. 3-Hydroxypropionyl-CoA <=> Propenoyl-CoA + H2O (R03045, EC 4.2.1.17, 4.2.1.-). Catalysed by enoyl-CoA hydratase: Echs1 (124952999); enoyl-CoA hydratase / long-chain 3-hydroxyacyl-CoA dehydrogenase: Mtpalpha (124947866); multifunctional beta-oxidation protein: 124953862.
Step 3: 3-Hydroxypropionyl-CoA <=> 3-Hydroxypropanoate. 3-Hydroxypropanoate + CoA <=> 3-Hydroxypropionyl-CoA + H2O (R03158, EC 3.1.2.4). Catalysed by 3-hydroxyisobutyryl-CoA hydrolase: 124949084.
Step 4: 3-Hydroxypropanoate <=> 3-Oxopropanoate. 3-Hydroxypropanoate + NAD+ <=> 3-Oxopropanoate + NADH + H+ (R01608, EC 1.1.1.59). Catalysed by 3-hydroxyisobutyrate/3-hydroxypropionate dehydrogenase: 124947808.
Step 5: 3-Oxopropanoate => Acetyl-CoA. 3-Oxopropanoate + CoA + NAD+ <=> Acetyl-CoA + CO2 + NADH + H+ (R00705, EC 1.2.1.18, 1.2.1.27). Catalysed by malonate-semialdehyde dehydrogenase (acetylating) / methylmalonate-semialdehyde dehydrogenase: 124951961. Alternatively: 3-Oxopropanoate + CoA + NADP+ <=> Acetyl-CoA + CO2 + NADPH + H+ (R00706, EC 1.2.1.18). Catalysed by malonate-semialdehyde dehydrogenase (acetylating) / methylmalonate-semialdehyde dehydrogenase: 124951961.

[Pyrimidine degradation, uracil => beta-alanine, thymine => 3-aminoisobutanoate (module M00046, complete in this genome)]
Step 1: Uracil <=> 5,6-Dihydrouracil. 5,6-Dihydrouracil + NADP+ <=> Uracil + NADPH + H+ (R00978, EC 1.3.1.2). Catalysed by dihydropyrimidine dehydrogenase (NADP+): su(r) (124955230).
Step 2: 5,6-Dihydrouracil <=> 3-Ureidopropionate. 5,6-Dihydrouracil + H2O <=> 3-Ureidopropionate (R02269, EC 3.5.2.2). Catalysed by dihydropyrimidinase: CRMP (124956767).
Step 3: 3-Ureidopropionate <=> beta-Alanine. 3-Ureidopropionate + H2O <=> beta-Alanine + CO2 + Ammonia (R00905, EC 3.5.1.6). Catalysed by beta-ureidopropionase: pyd3 (124951968).
Step 4: New starting compound: Thymine => (R)-5,6-Dihydrothymine. (R)-5,6-Dihydrothymine + NADP+ <=> Thymine + NADPH + H+ (R01415, EC 1.3.1.2). Catalysed by dihydropyrimidine dehydrogenase (NADP+): su(r).
Step 5: (R)-5,6-Dihydrothymine => (R)-3-Ureidoisobutyrate. (R)-5,6-Dihydrothymine + H2O <=> (R)-3-Ureidoisobutyrate (R03055, EC 3.5.2.2). Catalysed by dihydropyrimidinase: CRMP.
Step 6: (R)-3-Ureidoisobutyrate => (R)-3-Amino-2-methylpropanoate. (R)-3-Ureidoisobutyrate + H2O <=> (R)-3-Amino-2-methylpropanoate + CO2 + Ammonia (R04666, EC 3.5.1.6). Catalysed by beta-ureidopropionase: pyd3.

[Further reactions]
* beta-Alanine <=> 3-Oxopropanoate. beta-Alanine + 2-Oxoglutarate <=> 3-Oxopropanoate + L-Glutamate (R00908, EC 2.6.1.19). Catalysed by 4-aminobutyrate aminotransferase / (S)-3-amino-2-methylpropionate transaminase: Gabat (124952886).
* Carnosine => beta-Alanine + L-Histidine. Carnosine + H2O <=> beta-Alanine + L-Histidine (R01166, EC 3.4.13.18). Catalysed by cytosolic nonspecific dipeptidase: Cndp2 (124957391).
* L-Aspartate => beta-Alanine. L-Aspartate <=> beta-Alanine + CO2 (R00489, EC 4.1.1.11, 4.1.1.15). Catalysed by glutamate decarboxylase: Gad1 (124956379); sulfinoalanine decarboxylase / aspartate 1-decarboxylase: black (124947566), 124949149, 124955896.
* Malonyl-CoA => Acetyl-CoA. Malonyl-CoA <=> Acetyl-CoA + CO2 (R00233, EC 4.1.1.9). Catalysed by malonyl-CoA decarboxylase: 124948876.
* Spermine => Spermidine + 3-Aminopropanal. Spermine + Oxygen + H2O <=> Spermidine + 3-Aminopropanal + Hydrogen peroxide (R09076, EC 1.5.3.16). Catalysed by spermine oxidase: 124955368, 124955829.
* 3-Aminopropanal => beta-Alanine. 3-Aminopropanal + NAD+ + H2O <=> beta-Alanine + NADH + H+ (R00904, EC 1.2.1.3, 1.2.1.5). Catalysed by aldehyde dehydrogenase (NAD+): Aldh (124954669), 124948973; aldehyde dehydrogenase (NAD(P)+): Aldh-III (124951399); aldehyde dehydrogenase family 7 member A1: Aldh7A1 (124952123).
* 4-Aminobutyraldehyde => 4-Aminobutanoate. 4-Aminobutyraldehyde + NAD+ + H2O <=> 4-Aminobutanoate + NADH + H+ (R02549, EC 1.2.1.3). Catalysed by aldehyde dehydrogenase (NAD+): Aldh, 124948973; aldehyde dehydrogenase family 7 member A1: Aldh7A1.

[Compounds on the reference map, across all species]
Acetyl-CoA; L-Aspartate; Malonyl-CoA; beta-Alanine; Propanoyl-CoA; Uracil; L-Histidine; 3-Oxopropanoate; Spermidine; 4-Aminobutanoate; Malonate; Carnosine; 5,6-Dihydrouracil; 4-Aminobutyraldehyde; Spermine; Propynoate; Pantothenate; Propenoyl-CoA; 1,3-Diaminopropane; 3-Hydroxypropanoate; N-Acetyl-beta-alanine; beta-Alanyl-N(pi)-methyl-L-histidine; beta-Alanyl-CoA; 3-Ureidopropionate; D-4'-Phosphopantothenate; Quinolinate; beta-Alanyl-L-arginine; beta-Alanyl-L-lysine; 3-Aminopropanal; 3-Hydroxypropionyl-CoA; beta-Nitropropanoate; 3-Aminopropiononitrile

[Modules complete in this genome]
* Pyrimidine degradation, uracil => beta-alanine, thymine => 3-aminoisobutanoate (M00046)
* Malonate semialdehyde pathway, propanoyl-CoA => acetyl-CoA (M00013)

[Related pathways]
* Fatty acid biosynthesis; Pyrimidine metabolism; Alanine, aspartate and glutamate metabolism; Arginine and proline metabolism; Propanoate metabolism; Pantothenate and CoA biosynthesis
